UMP biosynthesis via de novo pathway in Spirosoma aureum

Class: Pyrimidine metabolism. Proteins placed by automatic annotation (unreviewed entries).

Sub-pathway: (S)-dihydroorotate from bicarbonate
Step 1 of 3: carbamoyl-phosphate synthase (glutamine-hydrolyzing) (EC 6.3.5.5); glutaminase (EC 3.5.1.2). Genes: carA (G8759_00590, A0A6G9AFK8)
  hydrogencarbonate + L-glutamine + 2 ATP + H2O = carbamoyl phosphate + L-glutamate + 2 ADP + phosphate + 2 H(+) [RHEA:18633]
  L-glutamine + H2O = L-glutamate + NH4(+) [RHEA:15889]
Step 2 of 3: aspartate carbamoyltransferase (EC 2.1.3.2). Genes: pyrB (G8759_28465, A0A6G9AVD1)
  carbamoyl phosphate + L-aspartate = N-carbamoyl-L-aspartate + phosphate + H(+) [RHEA:20013]

Sub-pathway: orotate from (S)-dihydroorotate (quinone route)
Step 1 of 1: dihydroorotate dehydrogenase (quinone) (EC 1.3.5.2). Genes: pyrD (G8759_04170, A0A6G9AI76)
  (S)-dihydroorotate + a quinone = orotate + a quinol [RHEA:30187]

Sub-pathway: UMP from orotate
Step 1 of 2: orotate phosphoribosyltransferase (EC 2.4.2.10). Genes: pyrE (G8759_22745, A0A6G9ASD8)
  orotidine 5'-phosphate + diphosphate = orotate + 5-phospho-alpha-D-ribose 1-diphosphate [RHEA:10380]
Step 2 of 2: orotidine-5'-phosphate decarboxylase (EC 4.1.1.23). Genes: pyrF (G8759_11905, A0A6G9ALD4)
  orotidine 5'-phosphate + H(+) = UMP + CO2 [RHEA:11596]
